Organism: Rubrobacter taiwanensis. Proteins placed by automatic annotation (unreviewed entries).

Sub-pathway: S-adenosyl-L-methionine from L-methionine
Step 1 of 1: methionine adenosyltransferase (EC 2.5.1.6). Genes: metK (E0L93_07010, A0A4R1BJ15)
  L-methionine + ATP + H2O = S-adenosyl-L-methionine + phosphate + diphosphate [RHEA:21080]

Pathway: S-adenosyl-L-methionine biosynthesis (amino-acid biosynthesis) in Rubrobacter taiwanensis.
